# Photosynthesis > photophosphorylation > photosystem II > photosynthetic acclimation > non-photochemical quenching (NPQ) > qH-type antenna quenching > NPQ-regulatory lipocalin (LCNP)

Organism: Asparagus officinalis
Source: MapMan bin assignment (PLAZA 5.0)

Genes assigned to this bin (1):
- evm.TU.AsparagusV1_06.202.V1.1

Identifier: 1.1.1.5.3.2.1
Parent bin: Photosynthesis > photophosphorylation > photosystem II > photosynthetic acclimation > non-photochemical quenching (NPQ) > qH-type antenna quenching
